# Protein homeostasis > ubiquitin-proteasome system > 26S proteasome > 20S core particle > assembly > PAC1-PAC2 assembly chaperone dimer > component PAC1

Organism: Beta vulgaris subsp. vulgaris
Source: MapMan bin assignment (MapMan store resource 534)

Genes assigned to this bin (1):
- bv6_140390_txex

Identifier: 19.2.5.1.3.1.1
Parent bin: Protein homeostasis > ubiquitin-proteasome system > 26S proteasome > 20S core particle > assembly > PAC1-PAC2 assembly chaperone dimer
